Organism: Zoysia japonica ssp. nagirizaki
Source: MapMan bin assignment (PLAZA 5.0)

Polymerase activities (21):
Zjn_sc00013.1.g08980.1.es.mkhc, Zjn_sc00008.1.g03840.1.sm.mkhc, Zjn_sc00027.1.g00390.1.sm.mkhc, Zjn_sc00114.1.g00610.1.sm.mkhc, Zjn_sc00064.1.g00850.1.sm.mk, Zjn_sc00018.1.g06440.1.sm.mkhc, Zjn_sc00026.1.g03360.1.am.mkhc, Zjn_sc00040.1.g01060.1.am.mkhc, Zjn_sc00034.1.g04070.1.am.mkhc, Zjn_sc00134.1.g00290.1.sm.mk, Zjn_sc00013.1.g08970.1.am.mk, Zjn_sc00011.1.g01160.1.sm.mkhc, Zjn_sc00004.1.g04350.1.sm.mkhc, Zjn_sc00158.1.g00260.1.sm.mkhc, Zjn_sc00059.1.g01880.1.sm.mk, Zjn_sc00039.1.g04370.1.sm.mkhc, Zjn_sc00020.1.g05920.1.am.mkhc, Zjn_sc00034.1.g01310.1.am.mkhc, Zjn_sc00031.1.g00350.1.sm.mkhc, Zjn_sc00102.1.g00600.1.sm.mkhc, Zjn_sc00028.1.g04160.1.sm.mk

Transcriptional regulation (40):
Zjn_sc00003.1.g00190.1.am.mk, Zjn_sc00143.1.g00800.1.sm.mk, Zjn_sc00035.1.g01700.1.cf-es.mkhc, Zjn_sc00115.1.g00700.1.sm.mk, Zjn_sc00012.1.g00520.1.am.mk, Zjn_sc00049.1.g04330.1.sm.mk, Zjn_sc00204.1.g00220.1.sm.mkhc, Zjn_sc00025.1.g01340.1.sm.mk, Zjn_sc00061.1.g01310.1.am.mk, Zjn_sc00199.1.g00120.1.am.mk, Zjn_sc00060.1.g01660.1.am.mk, Zjn_sc00004.1.g11240.1.am.mk, Zjn_sc00123.1.g00040.1.am.mk, Zjn_sc00143.1.g00810.1.sm.mkhc, Zjn_sc00025.1.g01310.1.am.mk, Zjn_sc00012.1.g09540.1.am.mk, Zjn_sc00007.1.g05610.1.sm.mkhc, Zjn_sc00014.1.g10640.1.sm.mkhc, Zjn_sc00052.1.g00790.1.sm.mkhc, Zjn_sc00051.1.g02580.1.sm.mkhc, Zjn_sc00022.1.g02150.1.cf.mkhc, Zjn_sc00025.1.g01350.1.am.mk, Zjn_sc00027.1.g00410.1.am.mk, Zjn_sc00007.1.g04630.1.am.mk, Zjn_sc00027.1.g00330.1.sm.mk,
Zjn_sc00143.1.g00830.1.sm.mk, Zjn_sc00020.1.g00180.1.am.mk, Zjn_sc00001.1.g05580.1.am.mkhc, Zjn_sc00022.1.g01150.1.sm.mk, Zjn_sc00143.1.g00820.1.sm.mk, Zjn_sc00022.1.g01140.1.sm.mk, Zjn_sc00027.1.g00340.1.sm.mkhc, Zjn_sc00012.1.g09450.1.am.mk, Zjn_sc00025.1.g01240.1.am.mk, Zjn_sc00025.1.g01800.1.sm.mk, Zjn_sc00038.1.g02340.1.am.mk, Zjn_sc00014.1.g06620.1.sm.mk, Zjn_sc00007.1.g04620.1.am.mk, Zjn_sc00085.1.g00210.1.am.mkhc, Zjn_sc00003.1.g05230.1.sm.mkhc

MapMan bin: RNA biosynthesis > organelle machinery
Identifier: 15.6
Parent bin: RNA biosynthesis
Child terms with annotated genes: RNA biosynthesis > organelle machinery > RNA polymerase activities (21); RNA biosynthesis > organelle machinery > transcriptional regulation (40)
